RNA processing > RNA surveillance > exosome complex > EXO9 core complex > component RRP45
Brassica napus, MapMan bin assignment (PLAZA 5.0)

Identifier: 16.4.1.1.5
Parent bin: RNA processing > RNA surveillance > exosome complex > EXO9 core complex

Genes assigned to this bin (4):
- A07p25110
- A09p52750
- C06p26770
- C08p35490
